DUMP biosynthesis in Gracilibacillus dipsosauri

Class: Pyrimidine metabolism. Proteins placed by automatic annotation (unreviewed entries).

Sub-pathway: dUMP from dCTP
Step 1 of 1: dCTP deaminase (dUMP-forming) (EC 3.5.4.30). Genes: dcd (DLJ74_19980, A0A317KW80)
  dCTP + 2 H2O = dUMP + NH4(+) + diphosphate [RHEA:19205]
